L-threonine degradation via oxydo-reductase pathway in Chryseobacterium populi

Class: Amino-acid degradation. Proteins placed by automatic annotation (unreviewed entries).

Sub-pathway: glycine from L-threonine
Step 2 of 2: glycine C-acetyltransferase (EC 2.3.1.29). Genes: kbl (PMI13_02405, J2JTU4)
  glycine + acetyl-CoA = (2S)-2-amino-3-oxobutanoate + CoA [RHEA:20736]
